Organism: Arabidopsis thaliana
Source: MapMan bin assignment (MapMan store resource 532)

Genes assigned to this bin (1):
- SPL7 (squamosa promoter binding protein-like 7)

MapMan bin: Nutrient uptake > transition metal homeostasis > regulation > regulatory protein (SPL7) of copper homeostasis
Identifier: 25.4.2.1
Parent bin: Nutrient uptake > transition metal homeostasis > regulation
